Organism: Zea mays B97
Source: MaizeGDB_E2P2_B97 E2P2 pathway table (computationally predicted pathway/genome database)

Reactions in order:
1. L-alanine + 2-oxoglutarate <=> pyruvate + L-glutamate (EC 2.6.1.2)
   enzyme: alanine transaminase, encoded by Zm00018ab029650, Zm00018ab050890, Zm00018ab112410, Zm00018ab121520, Zm00018ab232540, Zm00018ab232550, Zm00018ab312660, Zm00018ab329050, Zm00018ab343400

Genes (9): Zm00018ab029650, Zm00018ab050890, Zm00018ab112410, Zm00018ab121520, Zm00018ab232540, Zm00018ab232550, Zm00018ab312660, Zm00018ab329050, Zm00018ab343400

The pathway described above is: L-alanine degradation III

Identifier: ALANINE-DEG3-PWY
Pathway class: L-alanine Degradation
Evidence in the reference record: computational, experimental
References: PMID 19396236

Summary (from the reference record of this pathway):
Not much was known about alanine metabolism in plants until fairly recently. It has been shown that alanine is produced in large amounts and becomes one of the most abundant amino acids in plant roots under hypoxic conditions, and that alanine concentration decreases after the plants were returned to normal oxygen conditions. It is hypothesized that during hypoxia, alanine production maybe an effective mechanism used by plants to conserve nitrogen and carbon atoms that otherwise would be lost by anaerobic fermentation. Upon return to normal oxygen conditions, alanine degradation releases the stored nitrogen and carbon pools. alanine:oxoglutarate aminotransferase (AOAT) catalyzes a reversible reaction that is involved in both biosynthesis and degradation of alanine. The Arabidopsis genome has a gene family of four AOAT genes. Two of them, AOAT1 and AOAT2 (GGAT1 and GGAT2, respectively) were shown, by in vitro assay using recombinant proteins, have four aminotransferase activities, namely glutamate:glyoxylate aminotransferase, alanine:glyoxylate aminotransferase, glutamate:pyruvate aminotransferase and AOAT. The two recombinant proteins exhibited very similar Km values towards amino acid substrates glutamate and alanine, as well as the oxoacid substrates glyoxylate, pyruvate and 2-oxoglutarate. Among the four enzyme activities, glutamate:glyoxylate aminotransferase and alanine:glyoxylate aminotransferase activities were most drastically reduced in the AOAT1 knock-out plants indicating AOAT1 is primarily involved in photorespiration. In agreement with this, the enzyme is located in peroxisomes. AOAT3 (AlaAT2) is predicted located in the mitochondrion. AOAT4 (AlaAT1) is located in the cytosol. Expression of these genes is induced under hypoxic conditions. Comparison of the AOAT4 knock-out mutants with wild type plants for alanine concentration changes over hypoxic stress and the subsequent recovery indicated that AOAT4 is primarily involved in alanine breakdown during recovery from low oxygen stress. Alanine biosynthesis under hypoxia does not require AOAT4 activity. The in vivo role of AOAT2 and AOAT3 is not clear.
